# Porphyrin metabolism - Haemophilus seminalis
KEGG pathway hsem00860
Organism: Haemophilus seminalis (Prokaryotes > Bacteria > other Gammaproteobacteria > Haemophilus)
Genes are placed on KEGG's reference pathway by orthology. The organism may not use every step.
Class: Metabolism > Metabolism of cofactors and vitamins

Porphyrins are a group of chemical compounds with the backbone ring structure consisting of four linked pyrrole units. Metal complexes of porphyrins, as well as those of corrinoids with the one-carbon shorter ring structure, play important biological roles. They include iron-containing heme, magnesium-containing chlorophyll, nickel-containing coenzyme F430 and cobalt-containing cobamide (such as vitamin B12 coenzyme) as shown in this map.

Heme biosynthesis, plants and bacteria, glutamate => heme (module M00121, complete in this genome):
1. L-Glutamate => L-Glutamyl-tRNA(Glu). tRNA(Glu) + L-Glutamate + ATP <=> L-Glutamyl-tRNA(Glu) + Diphosphate + AMP (R05578, EC 6.1.1.17). Catalysed by glutamyl-tRNA synthetase: gltX (L3077_00905).
2. L-Glutamyl-tRNA(Glu) => (S)-4-Amino-5-oxopentanoate. L-Glutamyl-tRNA(Glu) + NADPH + H+ <=> (S)-4-Amino-5-oxopentanoate + tRNA(Glu) + NADP+ (R04109, EC 1.2.1.70). Catalysed by glutamyl-tRNA reductase: hemA (L3077_05580).
3. (S)-4-Amino-5-oxopentanoate => 5-Aminolevulinate. 5-Aminolevulinate <=> (S)-4-Amino-5-oxopentanoate (R02272, EC 5.4.3.8). Catalysed by glutamate-1-semialdehyde 2,1-aminomutase: hemL (L3077_05455).
4. 5-Aminolevulinate => Porphobilinogen. 2 5-Aminolevulinate <=> Porphobilinogen + 2 H2O (R00036, EC 4.2.1.24). Catalysed by porphobilinogen synthase: hemB (L3077_08460).
5. Porphobilinogen => Hydroxymethylbilane. 4 Porphobilinogen + H2O <=> Hydroxymethylbilane + 4 Ammonia (R00084, EC 2.5.1.61). Catalysed by hydroxymethylbilane synthase: hemC (L3077_02065).
6. Hydroxymethylbilane => Uroporphyrinogen III. Hydroxymethylbilane <=> Uroporphyrinogen III + H2O (R03165, EC 4.2.1.75). Catalysed by uroporphyrinogen-III synthase: L3077_02060.
7. Uroporphyrinogen III => Coproporphyrinogen III. Uroporphyrinogen III <=> Coproporphyrinogen III + 4 CO2 (R03197, EC 4.1.1.37). Catalysed by uroporphyrinogen decarboxylase: hemE (L3077_00470).
8. Coproporphyrinogen III => Protoporphyrinogen IX. Coproporphyrinogen III + 2 S-Adenosyl-L-methionine <=> Protoporphyrinogen IX + 2 CO2 + 2 L-Methionine + 2 5'-Deoxyadenosine (R06895, EC 1.3.98.3). Catalysed by oxygen-independent coproporphyrinogen III oxidase: hemN (L3077_03215).
9. Protoporphyrinogen IX => Protoporphyrin. Protoporphyrinogen IX + 3 Quinone <=> Protoporphyrin + 3 Hydroquinone (R09489, EC 1.3.5.3). Catalysed by menaquinone-dependent protoporphyrinogen oxidase: hemG (L3077_03035).
10. Protoporphyrin => Heme. Protoporphyrin + Fe2+ <=> Heme + 2 H+ (R00310, EC 4.98.1.1). Catalysed by protoporphyrin/coproporphyrin ferrochelatase: hemH (L3077_08110).

Further reactions:
- Uroporphyrinogen III => Precorrin 2. 2 S-Adenosyl-L-methionine + Uroporphyrinogen III <=> 2 S-Adenosyl-L-homocysteine + Precorrin 2 (R03194, EC 2.1.1.107). Catalysed by uroporphyrin-III C-methyltransferase: L3077_02055.
- Coproporphyrin III => Fe-coproporphyrin III. Fe-coproporphyrin III + 2 H+ <=> Coproporphyrin III + Fe2+ (R11329, EC 4.99.1.9). Catalysed by protoporphyrin/coproporphyrin ferrochelatase: hemH.
- Uroporphyrinogen I => Coproporphyrinogen I. Uroporphyrinogen I <=> Coproporphyrinogen I + 4 CO2 (R04972, EC 4.1.1.37). Catalysed by uroporphyrinogen decarboxylase: hemE.

Modules complete in this genome:
- Heme biosynthesis, plants and bacteria, glutamate => heme (M00121)
